# Nutrient uptake > nitrogen assimilation > nitrate uptake system

Organism: Marchantia polymorpha
Source: MapMan bin assignment (MapMan store resource 538)

Nutrient uptake > nitrogen assimilation > nitrate uptake system > nitrate transporter (NRT2) (18):
- mapoly0020s0037
- mapoly0020s0038
- mapoly0020s0040
- mapoly0020s0041
- mapoly0020s0043
- mapoly0020s0044
- mapoly0020s0045
- mapoly0020s0046
- mapoly0020s0050
- mapoly0054s0098
- mapoly0068s0077
- mapoly0127s0009
- mapoly0131s0030
- mapoly0217s0002
- mapoly0217s0004
- mapoly0404s0001
- mapoly1022s0001
- mapoly1563s0001

Nutrient uptake > nitrogen assimilation > nitrate uptake system > regulatory factor (NRT3) (10):
mapoly0172s0019 mapoly1609s0001 mapoly0020s0036 mapoly1022s0002 mapoly0020s0042 mapoly0020s0039 mapoly0020s0049 mapoly0112s0029 mapoly0020s0047 mapoly0054s0096

Identifier: 25.1.2
Parent bin: Nutrient uptake > nitrogen assimilation
Child terms with annotated genes: Nutrient uptake > nitrogen assimilation > nitrate uptake system > nitrate transporter (NRT2) (18); Nutrient uptake > nitrogen assimilation > nitrate uptake system > regulatory factor (NRT3) (10)
